EMBL GEMs Sphingobium cloacae NBRC 102517: Arginine and proline metabolism
Organism: Sphingobium cloacae NBRC 102517
27 reactions and 25 genes.
The model file names no subsystems; reactions are grouped by the subsystem or pathway that their identifiers have in BiGG, VMH, KEGG or MetaCyc, so a group may be only a fragment of its pathway.

1. Acetylornithine transaminase, EC 2.6.1.11
   N2-Acetyl-L-ornithine + 2-Oxoglutarate <-> N-Acetyl-L-glutamate 5-semialdehyde + L-Glutamate  (cytosol)
   Genes: WP_066514829.1

2. N-acetyl-g-glutamyl-phosphate reductase, EC 1.2.1.38
   N-Acetyl-L-glutamate 5-semialdehyde + NADP+ + Phosphate <-> N-Acetyl-L-glutamyl 5-phosphate + H+ + NADPH  (cytosol)
   Genes: WP_066520191.1

3. N-acetylglutamate synthase, EC 2.3.1.1
   Acetyl-CoA + L-Glutamate -> N-Acetyl-L-glutamate + CoA + H+  (cytosol)
   Genes: WP_066513962.1

4. Acetylglutamate kinase, EC 2.7.2.8
   N-Acetyl-L-glutamate + ATP -> N-Acetyl-L-glutamyl 5-phosphate + ADP  (cytosol)
   Genes: WP_066517340.1

5. Glutamate 5-kinase, EC 2.7.2.11
   ATP + L-Glutamate -> ADP + L-Glutamate 5-phosphate  (cytosol)
   Genes: WP_066518089.1

6. Glutamate-5-semialdehyde dehydrogenase, EC 1.2.1.41
   L-Glutamate 5-phosphate + H+ + NADPH -> L-Glutamate 5-semialdehyde + NADP+ + Phosphate  (cytosol)
   Genes: WP_066518070.1

7. L-glutamate 5-semialdehyde dehydratase (spontaneous)
   L-Glutamate 5-semialdehyde -> 1-Pyrroline-5-carboxylate + H+ + H2O  (cytosol)
   Genes: none (spontaneous)

8. 1-pyrroline-5-carboxylate dehydrogenase, EC 1.5.1.12
   1-Pyrroline-5-carboxylate + 2 H2O + NAD+ -> L-Glutamate + H+ + NADH  (cytosol)
   Genes: WP_066521892.1

9. Pyrroline-5-carboxylate reductase, EC 1.5.1.2
   1-Pyrroline-5-carboxylate + 2 H+ + NADPH -> NADP+ + L-Proline  (cytosol)
   Genes: WP_066514381.1

10. Proline dehydrogenase, EC 1.5.99.8
   FAD + L-Proline -> 1-Pyrroline-5-carboxylate + FADH2 + H+  (cytosol)
   Genes: WP_066521892.1

11. Aminopeptidase (pro-gly)
   H2O + L-Prolinylglycine -> Glycine + L-Proline  (cytosol)
   Genes: WP_066517166.1 or WP_066517265.1 or WP_066520236.1

12. Carbamoyl-phosphate synthase (glutamine-hydrolysing), EC 6.3.5.5
   2 ATP + L-Glutamine + H2O + Bicarbonate -> 2 ADP + Carbamoyl phosphate + L-Glutamate + 2 H+ + Phosphate  (cytosol)
   Genes: WP_066515617.1 or WP_066515733.1 or (WP_066515617.1 and WP_066515733.1)

13. Ornithine carbamoyltransferase, EC 2.1.3.3
   Carbamoyl phosphate + Ornithine <-> L-Citrulline + H+ + Phosphate  (cytosol)
   Genes: WP_066514826.1

14. Argininosuccinate synthase, EC 6.3.4.5
   L-Aspartate + ATP + L-Citrulline -> AMP + N(omega)-(L-Arginino)succinate + H+ + Diphosphate  (cytosol)
   Genes: WP_066514952.1

15. Argininosuccinate lyase, EC 4.3.2.1
   N(omega)-(L-Arginino)succinate <-> L-Arginine + Fumarate  (cytosol)
   Genes: WP_066517294.1

16. Arginine succinyltransferase, EC 2.3.1.109
   L-Arginine + Succinyl-CoA -> CoA + H+ + N2-Succinyl-L-arginine  (cytosol)
   Genes: WP_083949085.1

17. Succinylarginine dihydrolase, EC 3.5.3.23
   2 H+ + 2 H2O + N2-Succinyl-L-arginine -> CO2 + 2 Ammonium + N2-Succinyl-L-ornithine  (cytosol)
   Genes: WP_066514829.1 or WP_066517457.1

18. Succinylornithine transaminase, EC 2.6.1.81
   2-Oxoglutarate + N2-Succinyl-L-ornithine -> L-Glutamate + N2-Succinyl-L-glutamate 5-semialdehyde  (cytosol)
   Genes: WP_066514829.1 or WP_066517457.1

19. Succinylglutamic semialdehyde dehydrogenase, EC 1.2.1.71
   H2O + NAD+ + N2-Succinyl-L-glutamate 5-semialdehyde -> 2 H+ + NADH + N2-Succinyl-L-glutamate  (cytosol)
   Genes: WP_066517420.1

20. Succinylglutamate desuccinylase, EC 3.5.1.96
   H2O + N2-Succinyl-L-glutamate -> L-Glutamate + Succinate  (cytosol)

21. Ornithine cyclodeaminase, EC 4.3.1.12
   Ornithine -> Ammonium + L-Proline  (cytosol)
   Genes: WP_066518560.1

22. Ornithine Decarboxylase, EC 4.1.1.17
   H+ + Ornithine -> CO2 + Putrescine  (cytosol)
   Genes: WP_066517515.1

23. Putrescine Transaminase, EC 2.6.1.82
   2-Oxoglutarate + Putrescine -> 4-Aminobutanal + L-Glutamate  (cytosol)

24. Aminobutyraldehyde dehydrogenase, EC 1.2.1.3
   4-Aminobutanal + H2O + NAD+ -> 4-Aminobutanoate + 2 H+ + NADH  (cytosol)
   Genes: WP_066516211.1

25. Ornithine transaminase, EC 2.6.1.13
   2-Oxoglutarate + Ornithine -> L-Glutamate + L-Glutamate 5-semialdehyde  (cytosol)
   Genes: WP_066514829.1

26. Succinate-semialdehyde dehydrogenase (NAD), EC 1.2.1.24
   H2O + NAD+ + Succinic semialdehyde -> 2 H+ + NADH + Succinate  (cytosol)
   Genes: WP_066516174.1 or WP_066517785.1

27. Succinate-semialdehyde dehydrogenase (NADP), EC 1.2.1.79
   H2O + NADP+ + Succinic semialdehyde -> 2 H+ + NADPH + Succinate  (cytosol)
   Genes: WP_066516174.1 or WP_066517785.1 or WP_066518690.1

Genes: WP_066516211.1, WP_066517340.1, WP_066513962.1, WP_066514829.1, WP_066520191.1, WP_066517166.1, WP_066517265.1, WP_066520236.1, WP_066517294.1, WP_066514952.1, WP_083949085.1, WP_066515617.1, WP_066515733.1, WP_066518070.1, WP_066518089.1, WP_066514826.1, WP_066518560.1, WP_066517515.1, WP_066521892.1, WP_066514381.1, WP_066517457.1, WP_066517420.1, WP_066516174.1, WP_066517785.1, WP_066518690.1